Organism: Mucor ambiguus. Proteins placed by automatic annotation (unreviewed entries).

Sub-pathway: sulfite from sulfate
Step 1 of 3: sulfate adenylyltransferase (EC 2.7.7.4); adenylyl-sulfate kinase (EC 2.7.1.25). Genes: MET3 (MAM1_0120c05834, A0A0C9MSP0)
  sulfate + ATP + H(+) = adenosine 5'-phosphosulfate + diphosphate [RHEA:18133]
  adenosine 5'-phosphosulfate + ATP = 3'-phosphoadenylyl sulfate + ADP + H(+) [RHEA:24152]
Step 2 of 3: adenylyl-sulfate kinase (EC 2.7.1.25). Genes: MAM1_0189c07607 (A0A0C9LW88)
  adenosine 5'-phosphosulfate + ATP = 3'-phosphoadenylyl sulfate + ADP + H(+) [RHEA:24152]

Pathway: hydrogen sulfide biosynthesis (sulfur metabolism) in Mucor ambiguus.
